Organism: Chimaeribacter californicus. Proteins placed by automatic annotation (unreviewed entries).

Sub-pathway: 1-deoxy-D-xylulose 5-phosphate from D-glyceraldehyde 3-phosphate and pyruvate
Step 1 of 1: 1-deoxy-D-xylulose-5-phosphate synthase (EC 2.2.1.7). Genes: dxs (CYR55_07930, A0A2N5E9T2)
  D-glyceraldehyde 3-phosphate + pyruvate + H(+) = 1-deoxy-D-xylulose 5-phosphate + CO2 [RHEA:12605]

Pathway: 1-deoxy-D-xylulose 5-phosphate biosynthesis (metabolic intermediate biosynthesis) in Chimaeribacter californicus.
